Reactions with no subsystem in Legionella oakridgensis ATCC 33761 DSM 21215 ATCC 33761 DSM 21215 OR 10
Subsystem of EMBL GEMs Legionella oakridgensis ATCC 33761 DSM 21215 ATCC 33761 DSM 21215 OR 10, a genome-scale metabolic model of Legionella oakridgensis ATCC 33761 DSM 21215 ATCC 33761 DSM 21215 OR 10. It holds 13 reactions and 5 genes.

- (S)-3-Hydroxydodecanoyl-CoA <=> H2O + Trans Dodec 2 enoyl CoA in the cytosol. 3 hydroxyacyl CoA dehydratase  3 hydroxydodecanoyl CoA, no gene assigned.
- Glutaredoxin (oxidized) + 2 Reduced glutathione => Glutaredoxin (reduced) + Oxidized glutathione in the cytosol. Glutaredoxin reductase (EC 1.8.4.2), encoded by WP_025384681.1.
- 2 Reduced glutathione + S-Sulfo-L-cysteine <=> L-Cysteine + Oxidized glutathione + H+ + Sulfite in the cytosol. SCYSSL, no gene assigned.
- 0.000215957 10-Formyltetrahydrofolate + 0.497466 L-Alanine + 0.000215957 S-Adenosyl-L-methionine + 0.286451 L-Arginine + 0.233442 L-Asparagine + 0.233442 L-Aspartate + 52.4155 ATP + 0.00504062 Calcium + 0.00504062 Chloride + 0.000557809 Coenzyme A + 9.68419e-05 Co2+ + 0.129292 CTP + 0.000686609 Cu2+ + 0.0886878 L-Cysteine + 0.0253397 DATP + 0.0261638 DCTP + 0.0261638 DGTP + 0.0253397 DTTP + 0.000215957 Flavin adenine dinucleotide oxidized + 0.00650293 Fe2+ + 0.00756142 Fe3+ + 0.254849 L-Glutamine + 0.254849 L-Glutamate + 0.59329 Glycine + 0.208303 GTP + 47.0666 H2O + 0.0917461 L-Histidine + 0.281354 L-Isoleucine + 0.189029 Potassium + 0.436303 L-Leucine + 0.332324 L-Lysine + 0.148832 L-Methionine + 0.00840103 Magnesium + 0.000215957 5,10-Methylenetetrahydrofolate + 0.000669178 Mn2+ + 9.68419e-05 Menaquinol 8 + 0.00177318 Nicotinamide adenine dinucleotide + 0.000432883 Nicotinamide adenine dinucleotide phosphate + 0.179414 L-Phenylalanine + 0.214074 L-Proline + 0.000215957 Pyridoxal 5'-phosphate + 0.000215957 Riboflavin + 0.208977 L-Serine + 0.004201 Sulfate + 0.000215957 5,6,7,8-Tetrahydrofolate + 0.000215957 Thiamine diphosphate + 0.245675 L-Threonine + 0.0550478 L-Tryptophan + 0.133541 L-Tyrosine + 0.0968419 Undecaprenyl-diphospho-N-acetylmuramoyl-(N-acetylglucosamine)-L-ala-D-glu-meso-2,6-diaminopimeloyl-D-ala-D-ala + 0.139553 UTP + 0.409798 L-Valine + 0.000330231 Zinc => 52.2462 ADP + 52.2462 H+ + 52.242 Phosphate + 0.749462 Diphosphate in the cytosol. Biomass reaction, no gene assigned.
- Oxidized glutathione + 2 H2O <=> 2 Reduced glutathione + Hydrogen peroxide in the extracellular space. Glutathione peroxidase, encoded by WP_081724911.1.
- 3-Oxohexanoyl-CoA + Coenzyme A => Acetyl-CoA + Butanoyl-CoA in the cytosol. 3-ketoacyl-CoA thiolase (EC 2.3.1.9), encoded by WP_025385666.1 or WP_025386207.1.
- Acetoacetyl-CoA + Acetyl-CoA + H2O => Coenzyme A + H+ + Hydroxymethylglutaryl CoA in the cytosol. Hydroxymethylglutaryl CoA synthase (ir) (EC 2.3.3.10), no gene assigned.
- 3-Oxooctanoyl-CoA + Coenzyme A => Acetyl-CoA + Hexanoyl-CoA (n-C6:0CoA) in the cytosol. 3-ketoacyl-CoA thiolase (EC 2.3.1.9), encoded by WP_025385666.1.
- 3-Oxodecanoyl-CoA + Coenzyme A => Acetyl-CoA + Octanoyl-CoA (n-C8:0CoA) in the cytosol. 3-ketoacyl-CoA thiolase (EC 2.3.1.9), encoded by WP_025385666.1.
- 3-Oxododecanoyl-CoA + Coenzyme A => Acetyl-CoA + Decanoyl-CoA (n-C10:0CoA) in the cytosol. 3-ketoacyl-CoA thiolase (EC 2.3.1.9), encoded by WP_025385666.1.
- 3-Oxotetradecanoyl-CoA + Coenzyme A => Acetyl-CoA + Dodecanoyl-CoA (n-C12:0CoA) in the cytosol. 3-ketoacyl-CoA thiolase (EC 2.3.1.9), encoded by WP_025385666.1.
- 3-Oxohexadecanoyl-CoA + Coenzyme A => Acetyl-CoA + Tetradecanoyl-CoA (n-C14:0CoA) in the cytosol. 3-ketoacyl-CoA thiolase (EC 2.3.1.9), encoded by WP_025385666.1.
- Nicotinate D-ribonucleotide + Diphosphate <=> H+ + Nicotinate + 5-Phospho-alpha-D-ribose 1-diphosphate in the cytosol. Nicotinate phosphoribosyltransferase, encoded by WP_025385641.1.